# Protein biosynthesis > mRNA quality control > NGD No-Go Decay > Ribosome-associated Quality Control (RQC) complex > E3 ubiquitin ligase component LTN1

Organism: Tripterygium wilfordii
Source: MapMan bin assignment (PLAZA 5.0)

Genes assigned to this bin (1):
- TWI31G1315

Identifier: 17.3.3.2.1
Parent bin: Protein biosynthesis > mRNA quality control > NGD No-Go Decay > Ribosome-associated Quality Control (RQC) complex
